Cell cycle organisation > mitosis and meiosis > sister chromatid separation > cohesin regulator complex > mitotic-specific Kleisin-type component SCC1
Avicennia marina, MapMan bin assignment (PLAZA 5.0)

Identifier: 13.3.4.1.3
Parent bin: Cell cycle organisation > mitosis and meiosis > sister chromatid separation > cohesin regulator complex

Genes assigned to this bin (4):
- MSTRG.3092
- MSTRG.343
- MSTRG.8189
- MSTRG.9237
